amino acid metabolism > synthesis > aspartate family > lysine > diaminopimelate epimerase
Physcomitrium patens, MapMan bin assignment (MapMan 3, cosmoss V1.6)

Identifier: 13.1.3.5.4
Parent bin: amino acid metabolism > synthesis > aspartate family > lysine

Genes assigned to this bin (1):
- Pp1s51_241V6.1
